Organism: Dorcoceras hygrometricum. Proteins placed by automatic annotation (unreviewed entries).

Member: tetrahydrofolate synthase (EC 6.3.2.17). Genes: F511_42426 (A0A2Z6ZZH8)
  (6S)-5,6,7,8-tetrahydrofolyl-(gamma-L-Glu)(n) + L-glutamate + ATP = (6S)-5,6,7,8-tetrahydrofolyl-(gamma-L-Glu)(n+1) + ADP + phosphate + H(+) [RHEA:10580]

Pathway: tetrahydrofolylpolyglutamate biosynthesis (cofactor biosynthesis) in Dorcoceras hygrometricum.
